A KEGG organism pathway
Organism: Sulfurisphaera javensis (Prokaryotes > Archaea > Thermoproteota > Sulfurisphaera)
The steps and any description are KEGG's general ones. This genome's genes are matched to them by orthology.
Only part of this genome's gene assignments is listed here.

[Reactions]
- D-Glucose 1-phosphate => dTDP-glucose. dTTP + D-Glucose 1-phosphate <=> Diphosphate + dTDP-glucose (R02328, EC 2.7.7.24). Catalysed by glucose-1-phosphate thymidylyltransferase: SJAV_05280; UDP-N-acetylglucosamine diphosphorylase / glucose-1-phosphate thymidylyltransferase / UDP-N-acetylgalactosamine diphosphorylase / glucosamine-1-phosphate N-acetyltransferase / galactosamine-1-phosphate N-acetyltransferase: spn (SJAV_14560).
- dTDP-4-dehydro-beta-L-rhamnose => dTDP-L-rhamnose. dTDP-L-rhamnose + NADP+ <=> dTDP-4-dehydro-beta-L-rhamnose + NADPH + H+ (R02777, EC 1.1.1.133). Catalysed by dTDP-4-dehydrorhamnose reductase: SJAV_07770.
- D-Mannose 1-phosphate <=> GDP-mannose. GTP + D-Mannose 1-phosphate <=> Diphosphate + GDP-mannose (R00885, EC 2.7.7.13). Catalysed by mannose-1-phosphate guanylyltransferase: SJAV_06280.
- N-Acetyl-alpha-D-glucosamine 1-phosphate => UDP-N-acetyl-alpha-D-glucosamine. UTP + N-Acetyl-alpha-D-glucosamine 1-phosphate <=> Diphosphate + UDP-N-acetyl-alpha-D-glucosamine (R00416, EC 2.7.7.23). Catalysed by UDP-N-acetylglucosamine diphosphorylase / glucose-1-phosphate thymidylyltransferase / UDP-N-acetylgalactosamine diphosphorylase / glucosamine-1-phosphate N-acetyltransferase / galactosamine-1-phosphate N-acetyltransferase: spn.

The pathway described above: O-Antigen nucleotide sugar biosynthesis - Sulfurisphaera javensis
KEGG pathway sjv00541
Class: Metabolism > Glycan biosynthesis and metabolism
